A KEGG organism pathway
Organism: Cebus imitator (Panamanian white-faced capuchin) (Eukaryotes > Animals > Mammals > Primates)
Genes are placed on KEGG's reference pathway by orthology. The organism may not use every step.

## Reaction sequence 1
Step 1: L-Tryptophan => L-Formylkynurenine. L-Tryptophan + Oxygen <=> L-Formylkynurenine (R00678, EC 1.13.11.11, 1.13.11.52). Catalysed by tryptophan 2,3-dioxygenase: TDO2 (108302432); indoleamine 2,3-dioxygenase: IDO1 (108310239), IDO2 (108310249).
Step 2: L-Formylkynurenine => L-Kynurenine. L-Formylkynurenine + H2O <=> Formate + L-Kynurenine (R01959, EC 3.5.1.9). Catalysed by arylformamidase: AFMID (108301750).
Step 3: L-Kynurenine => 3-Hydroxy-L-kynurenine. L-Kynurenine + Oxygen + NADPH + H+ <=> 3-Hydroxy-L-kynurenine + NADP+ + H2O (R01960, EC 1.14.13.9). Catalysed by kynurenine 3-monooxygenase: KMO (108306958).
Step 4: 3-Hydroxy-L-kynurenine => 3-Hydroxyanthranilate. 3-Hydroxy-L-kynurenine + H2O <=> 3-Hydroxyanthranilate + L-Alanine (R02668, EC 3.7.1.3). Catalysed by kynureninase: KYNU (108300462).
Step 5: 3-Hydroxyanthranilate => 2-Amino-3-carboxymuconate semialdehyde. 3-Hydroxyanthranilate + Oxygen <=> 2-Amino-3-carboxymuconate semialdehyde (R02665, EC 1.13.11.6). Catalysed by 3-hydroxyanthranilate 3,4-dioxygenase: HAAO (108315507).
Step 6: 2-Amino-3-carboxymuconate semialdehyde => 2-Aminomuconate semialdehyde. 2-Amino-3-carboxymuconate semialdehyde <=> 2-Aminomuconate semialdehyde + CO2 (R04323, EC 4.1.1.45). Catalysed by aminocarboxymuconate-semialdehyde decarboxylase: ACMSD (108309646).
Step 7: 2-Aminomuconate semialdehyde => 2-Aminomuconate. 2-Aminomuconate semialdehyde + NAD+ + H2O <=> 2-Aminomuconate + H+ + NADH (R03889, EC 1.2.1.32). Catalysed by aminomuconate-semialdehyde dehydrogenase: ALDH8A1 (108292765).

## Reaction sequence 2
Step 1: L-Tryptophan => 5-Hydroxy-L-tryptophan. Tetrahydrobiopterin + L-Tryptophan + Oxygen <=> 5-Hydroxy-L-tryptophan + Dihydrobiopterin + H2O (R01814, EC 1.14.16.4). Catalysed by tryptophan 5-monooxygenase: TPH2 (108290291), TPH1 (108302268).
Step 2: 5-Hydroxy-L-tryptophan => Serotonin. 5-Hydroxy-L-tryptophan <=> Serotonin + CO2 (R02701, EC 4.1.1.28). Catalysed by aromatic-L-amino-acid/L-tryptophan decarboxylase: DDC (108296297).
Step 3: Serotonin => N-Acetylserotonin. Acetyl-CoA + Serotonin <=> CoA + N-Acetylserotonin (R02911, EC 2.3.1.87). Catalysed by arylalkylamine N-acetyltransferase: AANAT (108309467).
Step 4: N-Acetylserotonin => Melatonin. S-Adenosyl-L-methionine + N-Acetylserotonin <=> S-Adenosyl-L-homocysteine + Melatonin (R03130, EC 2.1.1.4). Catalysed by acetylserotonin O-methyltransferase: ASMT (108296371).

## Further reactions
  L-Tryptophan => Tryptamine. L-Tryptophan <=> Tryptamine + CO2 (R00685, EC 4.1.1.105, 4.1.1.28). Catalysed by aromatic-L-amino-acid/L-tryptophan decarboxylase: DDC.
  3-Hydroxyanthranilate => Cinnavalininate. 2 3-Hydroxyanthranilate + 4 Oxygen <=> Cinnavalininate + 2 Superoxide + 2 Hydrogen peroxide + 2 H+ (R02670, EC 1.11.1.6). Catalysed by catalase: CAT (108305771).
  Indole-3-acetaldehyde => Indole-3-acetate. Indole-3-acetaldehyde + NAD+ + H2O <=> Indole-3-acetate + NADH + H+ (R02678, EC 1.2.1.3). Catalysed by aldehyde dehydrogenase (NAD+): ALDH3A2 (108293488), ALDH2 (108313968), ALDH1B1 (108314299); aldehyde dehydrogenase family 9 member A1: ALDH9A1 (108308298); aldehyde dehydrogenase family 7 member A1: ALDH7A1 (108284323), 108301874.
  L-Tryptophan => Indolepyruvate. L-Tryptophan + H2O + Oxygen <=> Indolepyruvate + Ammonia + Hydrogen peroxide (R00677, EC 1.4.3.2). Catalysed by L-amino-acid oxidase: IL4I1 (108292015).
  L-Formylkynurenine => Formylanthranilate. L-Formylkynurenine + H2O <=> Formylanthranilate + L-Alanine (R03936, EC 3.7.1.3). Catalysed by kynureninase: KYNU.
  Formylanthranilate => Anthranilate. Formylanthranilate + H2O <=> Formate + Anthranilate (R00988, EC 3.5.1.9). Catalysed by arylformamidase: AFMID.
  L-Kynurenine => Anthranilate. L-Kynurenine + H2O <=> Anthranilate + L-Alanine (R00987, EC 3.7.1.3). Catalysed by kynureninase: KYNU.
  L-Kynurenine => 4-(2-Aminophenyl)-2,4-dioxobutanoate. L-Kynurenine + 2-Oxoglutarate <=> 4-(2-Aminophenyl)-2,4-dioxobutanoate + L-Glutamate (R01956, EC 2.6.1.7). Catalysed by kynurenine---oxoglutarate transaminase / cysteine-S-conjugate beta-lyase / glutamine---phenylpyruvate transaminase: KYAT1 (108283034), KYAT3 (108284965); kynurenine/2-aminoadipate aminotransferase: AADAT (108316691).
  3-Hydroxy-L-kynurenine => 4-(2-Amino-3-hydroxyphenyl)-2,4-dioxobutanoate. 3-Hydroxy-L-kynurenine + 2-Oxoglutarate <=> 4-(2-Amino-3-hydroxyphenyl)-2,4-dioxobutanoate + L-Glutamate (R04171, EC 2.6.1.7). Catalysed by kynurenine---oxoglutarate transaminase / cysteine-S-conjugate beta-lyase / glutamine---phenylpyruvate transaminase: KYAT1, KYAT3; kynurenine/2-aminoadipate aminotransferase: AADAT.
  3-Hydroxykynurenamine => 4,8-Dihydroxyquinoline. 3-Hydroxykynurenamine + Oxygen <=> 4,8-Dihydroxyquinoline + Ammonia + Hydrogen peroxide (R04907, EC 1.4.3.4). Catalysed by monoamine oxidase: MAOB (108285070), MAOA (108285071).
  2-Oxoadipate => Glutaryl-CoA. 2-Oxoadipate + CoA + NAD+ <=> Glutaryl-CoA + CO2 + NADH + H+ (R01933, EC 1.2.1.-). Catalysed by dihydrolipoyl dehydrogenase: DLD (108316759); 2-oxoglutarate dehydrogenase E2 component (dihydrolipoamide succinyltransferase): 108291913, DLST (108304453), 108313874; 2-oxoadipate dehydrogenase E1 component: DHTKD1 (108305278).
  Glutaryl-CoA => Crotonoyl-CoA. Glutaryl-CoA + Electron-transferring flavoprotein <=> Crotonoyl-CoA + Reduced electron-transferring flavoprotein + CO2 (R02488, EC 1.3.8.6). Catalysed by glutaryl-CoA dehydrogenase: GCDH (108282033).
  Crotonoyl-CoA => (S)-3-Hydroxybutanoyl-CoA. (S)-3-Hydroxybutanoyl-CoA <=> Crotonoyl-CoA + H2O (R03026, EC 4.2.1.17). Catalysed by enoyl-CoA hydratase: ECHS1 (108297204); enoyl-CoA hydratase / 3-hydroxyacyl-CoA dehydrogenase / 3,2-trans-enoyl-CoA isomerase: EHHADH (108311091); enoyl-CoA hydratase / long-chain 3-hydroxyacyl-CoA dehydrogenase: HADHA (108301294).
  (S)-3-Hydroxybutanoyl-CoA => Acetoacetyl-CoA. (S)-3-Hydroxybutanoyl-CoA + NAD+ <=> Acetoacetyl-CoA + NADH + H+ (R01975, EC 1.1.1.35). Catalysed by 3-hydroxyacyl-CoA dehydrogenase: HADH (108289564); enoyl-CoA hydratase / 3-hydroxyacyl-CoA dehydrogenase / 3,2-trans-enoyl-CoA isomerase: EHHADH.
  Acetoacetyl-CoA => Acetyl-CoA. 2 Acetyl-CoA <=> CoA + Acetoacetyl-CoA (R00238, EC 2.3.1.9). Catalysed by acetyl-CoA C-acetyltransferase: ACAT2 (108310914), ACAT1 (108316913).
  5-Hydroxy-L-tryptophan => 5-Hydroxy-N-formylkynurenine. 5-Hydroxy-L-tryptophan + Oxygen <=> 5-Hydroxy-N-formylkynurenine (R02702, EC 1.13.11.52). Catalysed by indoleamine 2,3-dioxygenase: IDO1, IDO2.
  5-Hydroxy-N-formylkynurenine => 5-Hydroxykynurenine. 5-Hydroxy-N-formylkynurenine + H2O <=> 5-Hydroxykynurenine + Formate (R04911, EC 3.5.1.9). Catalysed by arylformamidase: AFMID.
  5-Hydroxykynurenine => 5-Hydroxykynurenamine. 5-Hydroxykynurenamine + CO2 <=> 5-Hydroxykynurenine (R04909, EC 4.1.1.28). Catalysed by aromatic-L-amino-acid/L-tryptophan decarboxylase: DDC.
  5-Hydroxykynurenamine => 4,6-Dihydroxyquinoline. 5-Hydroxykynurenamine + H2O + Oxygen <=> 4,6-Dihydroxyquinoline + Ammonia + Hydrogen peroxide + H2O (R04908, EC 1.4.3.4). Catalysed by monoamine oxidase: MAOB, MAOA.
  Serotonin => 5-Hydroxyindoleacetaldehyde. Serotonin + H2O + Oxygen <=> 5-Hydroxyindoleacetaldehyde + Ammonia + Hydrogen peroxide (R02908, EC 1.4.3.4). Catalysed by monoamine oxidase: MAOB, MAOA.
  5-Hydroxyindoleacetaldehyde => 5-Hydroxyindoleacetate. 5-Hydroxyindoleacetaldehyde + NAD+ + H2O <=> 5-Hydroxyindoleacetate + H+ + NADH (R04903, EC 1.2.1.3). Catalysed by aldehyde dehydrogenase (NAD+): ALDH3A2, ALDH2, ALDH1B1; aldehyde dehydrogenase family 9 member A1: ALDH9A1; aldehyde dehydrogenase family 7 member A1: ALDH7A1, 108301874.
  5-Hydroxyindoleacetate => 5-Methoxyindoleacetate. S-Adenosyl-L-methionine + 5-Hydroxyindoleacetate <=> S-Adenosyl-L-homocysteine + 5-Methoxyindoleacetate (R04905, EC 2.1.1.4). Catalysed by acetylserotonin O-methyltransferase: ASMT.
  5-Hydroxyindoleacetaldehyde => 5-Hydroxyindoleacetate. 5-Hydroxyindoleacetaldehyde + Oxygen + H2O <=> 5-Hydroxyindoleacetate + Hydrogen peroxide (R04904, EC 1.2.3.1). Catalysed by aldehyde oxidase: 108315708, 108315709, 108315736.
  Serotonin => Formyl-5-hydroxykynurenamine. Serotonin + Oxygen <=> Formyl-5-hydroxykynurenamine (R02909, EC 1.13.11.52). Catalysed by indoleamine 2,3-dioxygenase: IDO1, IDO2.
  Serotonin => N-Methylserotonin. S-Adenosyl-L-methionine + Serotonin <=> S-Adenosyl-L-homocysteine + N-Methylserotonin (R02910, EC 2.1.1.49). Catalysed by methyltransferase: INMT (108303319).
  Melatonin => Formyl-N-acetyl-5-methoxykynurenamine. Melatonin + Oxygen <=> Formyl-N-acetyl-5-methoxykynurenamine (R03628, EC 1.13.11.52). Catalysed by indoleamine 2,3-dioxygenase: IDO1, IDO2.
  Melatonin => 6-Hydroxymelatonin. Melatonin + [Reduced NADPH---hemoprotein reductase] + Oxygen <=> 6-Hydroxymelatonin + [Oxidized NADPH---hemoprotein reductase] + H2O (R03629, EC 1.14.14.1). Catalysed by cytochrome P450 family 1 subfamily A1: CYP1A1 (108298444); cytochrome P450 family 1 subfamily B1: CYP1B1 (108293778).
  Tryptamine => Indole-3-acetaldehyde. Tryptamine + H2O + Oxygen <=> Indole-3-acetaldehyde + Ammonia + Hydrogen peroxide (R02173, EC 1.4.3.22, 1.4.3.4). Catalysed by monoamine oxidase: MAOB, MAOA; diamine oxidase: AOC1 (108297805).
  Tryptamine => N-Methyltryptamine. S-Adenosyl-L-methionine + Tryptamine <=> S-Adenosyl-L-homocysteine + N-Methyltryptamine (R02174, EC 2.1.1.49). Catalysed by methyltransferase: INMT.

Name of this pathway: Tryptophan metabolism - Cebus imitator (Panamanian white-faced capuchin)
KEGG pathway cimi00380
Class: Metabolism > Amino acid metabolism

## Modules complete in this genome
  Melatonin biosynthesis, animals, tryptophan => serotonin => melatonin (M00037)
  Tryptophan metabolism, tryptophan => kynurenine => 2-aminomuconate (M00038)
  NAD biosynthesis, tryptophan => quinolinate => NAD (M00912)
